Aromatic amino acid biosynthesis in Cohaesibacter ES.047

Genome GCF_900215505.1 (Alphaproteobacteria); 17 of 23 orthologous groups present.

- AroG2, 3-deoxy-D-arabino-heptulosonate 7-phosphate (DAHP) synthase (COG3200; EC 2.5.1.54): CPH65_RS20850 (WP_096175622.1, 463 aa)
  D-erythrose 4-phosphate + phosphoenolpyruvate + H2O = 7-phospho-2-dehydro-3-deoxy-D-arabino-heptonate + phosphate
- AroB, 3-dehydroquinate synthetase (COG0337; EC 4.2.3.4): CPH65_RS05185 (WP_096172438.1, 385 aa)
  7-phospho-2-dehydro-3-deoxy-D-arabino-heptonate = 3-dehydroquinate + phosphate
- AroQ, 3-dehydroquinate dehydratase (COG0757; EC 4.2.1.10): CPH65_RS20420 (WP_096176542.1, 150 aa)
  3-dehydroquinate = 3-dehydroshikimate + H2O
- AroE, Shikimate 5-dehydrogenase (COG0169; EC 1.1.1.25): CPH65_RS03435 (WP_096172136.1, 297 aa)
  shikimate + NADP(+) = 3-dehydroshikimate + NADPH + H(+)
- AroK, Shikimate kinase (COG0703; EC 2.7.1.71): CPH65_RS05180 (WP_096172437.1, 193 aa)
  shikimate + ATP = 3-phosphoshikimate + ADP + H(+)
- AroA, 5-enolpyruvylshikimate-3-phosphate synthase (COG0128; EC 2.5.1.19): CPH65_RS09775 (WP_096173304.1, 447 aa)
  3-phosphoshikimate + phosphoenolpyruvate = 5-O-(1-carboxyvinyl)-3-phosphoshikimate + phosphate
- AroC, Chorismate synthase (COG0082; EC 4.2.3.5): CPH65_RS13795 (WP_096174040.1, 365 aa)
  5-O-(1-carboxyvinyl)-3-phosphoshikimate = chorismate + phosphate
- PheA, Chorismate mutase (COG1605; EC 5.4.99.5): CPH65_RS04880 (WP_096172385.1, 286 aa), CPH65_RS20980 (WP_096175647.1, 107 aa)
  chorismate = prephenate
- PheA2, Prephenate dehydratase (COG0077; EC 4.2.1.51): CPH65_RS10410 (WP_096173410.1, 295 aa)
  prephenate + H(+) = 3-phenylpyruvate + CO2 + H2O
- TyrA, Prephenate dehydrogenase (COG0287; EC 1.3.1.12): CPH65_RS04890 (WP_096176246.1, 324 aa)
  prephenate + NAD(+) = 3-(4-hydroxyphenyl)pyruvate + CO2 + NADH
- TrpE, Anthranilate/para-aminobenzoate synthases component I (COG0147): CPH65_RS15450 (WP_096176445.1, 736 aa), CPH65_RS20795 (WP_096175611.1, 496 aa)
- PabA, Anthranilate/para-aminobenzoate synthase component II (glutamine amidotransferase) (COG0512): CPH65_RS15450 (WP_096176445.1, 736 aa), CPH65_RS20800 (WP_096175612.1, 191 aa)
- TrpD, Anthranilate phosphoribosyltransferase glycosyltransferase domain (COG0547; EC 2.4.2.18): CPH65_RS19830 (WP_096175454.1, 339 aa)
  N-(5-phospho-beta-D-ribosyl)anthranilate + diphosphate = 5-phospho-alpha-D-ribose 1-diphosphate + anthranilate
- TrpF, Phosphoribosylanthranilate isomerase (COG0135; EC 5.3.1.24): CPH65_RS09815 (WP_096173311.1, 217 aa)
  N-(5-phospho-beta-D-ribosyl)anthranilate = 1-(2-carboxyphenylamino)-1-deoxy-D-ribulose 5-phosphate
- TrpC, Indole-3-glycerol phosphate synthase (COG0134; EC 4.1.1.48): CPH65_RS19835 (WP_096175455.1, 266 aa)
  1-(2-carboxyphenylamino)-1-deoxy-D-ribulose 5-phosphate + H(+) = (1S,2R)-1-C-(indol-3-yl)glycerol 3-phosphate + CO2 + H2O
- TrpA, Tryptophan synthase alpha chain (COG0159; EC 4.2.1.20): CPH65_RS09825 (WP_096173312.1, 276 aa)
  (1S,2R)-1-C-(indol-3-yl)glycerol 3-phosphate + L-serine = D-glyceraldehyde 3-phosphate + L-tryptophan + H2O
- TrpB, Tryptophan synthase beta chain (COG0133; EC 4.2.1.20): CPH65_RS06355 (WP_096172690.1, 403 aa), CPH65_RS09820 (WP_096176336.1, 409 aa)
  (1S,2R)-1-C-(indol-3-yl)glycerol 3-phosphate + L-serine = D-glyceraldehyde 3-phosphate + L-tryptophan + H2O
Not found in this genome: AroGA (COG2876), AroG1 (COG0722), AroD (COG0710), AroK2 (COG1685), AroH (COG4401), TrpB2 (COG1350)
